# A6IBV0
Organism: Rattus norvegicus (translated from human by orthology)
Modification: phosphorylation
Evidence: text mining, prediction, high-throughput screens or automatic expansion of pathway diagrams; not curated as such by hand; the effect may be indirect

Proteins and sites reported downstream:
Rela: Ser535 [Sparser; PMID 20233629]
Snap23: Ser95 [Sparser; PMID 28294518]
Th: Ser31 [Sparser; PMID 12558965]; Ser62 [Sparser; PMID 12558965]